Protein ubiquitination in Botryotinia narcissicola

Class: Protein modification. Proteins placed by automatic annotation (unreviewed entries).

Other members. Genes: BOTNAR_0232g00170 (A0A4Z1I2X6), BOTNAR_0366g00060 (A0A4Z1I364), BOTNAR_0220g00070 (A0A4Z1I4R1), BOTNAR_0266g00170 (A0A4Z1I4T5), BOTNAR_0232g00120 (A0A4Z1I5N0), BOTNAR_0151g00110 (A0A4Z1ILH2), BOTNAR_0115g00170 (A0A4Z1IS46), BOTNAR_0084g00230 (A0A4Z1ITJ3), BOTNAR_0148g00010 (A0A4Z1ITY0), BOTNAR_0143g00090 (A0A4Z1IVE2), BOTNAR_0062g00020 (A0A4Z1IY94), BOTNAR_0085g00040 (A0A4Z1IZH6), BOTNAR_0052g00430 (A0A4Z1IZV8), BOTNAR_0116g00240 (A0A4Z1J073), BOTNAR_0049g00010 (A0A4Z1J1K2), BOTNAR_0030g00370 (A0A4Z1J4K7), BOTNAR_0017g00300 (A0A4Z1JJ21)
